Flp/Tad pili in Ilyobacter polytropus DSM 2926

Genome GCF_000165505.1 (Fusobacteriota); 2 of 12 orthologous groups present.

- CpaF, Flp/Tad pilus assembly ATPase CpaF/TadA (COG4962): ILYOP_RS14805 (WP_013389286.1, 310 aa)
- TadD, Flp/Tad pilus assembly pilotin TadD, contains TPR repeats (COG5010): ILYOP_RS03505 (WP_013387140.1, 303 aa)
Not found in this genome: CpaA (COG4960), CpaB (COG3745), CpaC (COG4964), CpaE (COG4963), Flp (COG3847), RcpB (COG6008), TadB (COG4965), TadC (COG2064), TadE (COG4961), TadF (COG6007)
